Alpha-ribazole biosynthesis in Pseudoleptotrichia goodfellowii F0264

Class: Nucleoside biosynthesis. Proteins placed by automatic annotation (unreviewed entries).

Sub-pathway: alpha-ribazole from 5,6-dimethylbenzimidazole
Step 1 of 2: nicotinate-nucleotide--dimethylbenzimidazole phosphoribosyltransferase (EC 2.4.2.21). Genes: cobT (HMPREF0554_0338, D0GL84)
  5,6-dimethylbenzimidazole + nicotinate beta-D-ribonucleotide = alpha-ribazole 5'-phosphate + nicotinate + H(+) [RHEA:11196]
